Myo-inositol degradation into D-glucuronate in Medioppia subpectinata

Class: Polyol metabolism. Proteins placed by automatic annotation (unreviewed entries).

Sub-pathway: D-glucuronate from myo-inositol
Step 1 of 1: inositol oxygenase (EC 1.13.99.1). Genes: OSB1V03_LOCUS857 (A0A7R9KC84)
  myo-inositol + O2 = D-glucuronate + H2O + H(+) [RHEA:23696]
